Phosphatidylethanolamine biosynthesis in Psychrobacter piechaudii

Class: Phospholipid metabolism. Proteins placed by automatic annotation (unreviewed entries).

Sub-pathway: phosphatidylethanolamine from CDP-diacylglycerol
Step 2 of 2: phosphatidylserine decarboxylase (EC 4.1.1.65). Genes: psd (A1232T_00814, A0A1R4GN73)
  a 1,2-diacyl-sn-glycero-3-phospho-L-serine + H(+) = a 1,2-diacyl-sn-glycero-3-phosphoethanolamine + CO2 [RHEA:20828]
